AGORA2 Bifidobacterium scardovii JCM 12489: Glycerophospholipid metabolism
Organism: Bifidobacterium scardovii JCM 12489
114 reactions and 15 genes.

- 1-tetradecanoyl-sn-glycerol 3-phosphate + Tetradecanoyl-CoA (n-C14:0CoA) -> CoA + 1,2-ditetradecanoyl-sn-glycerol 3-phosphate in the cytosol. myristoyl-1-acylglycerol-3-phosphate O-acyltransferase (EC 2.3.1.51), encoded by g.239975.CDS.219 or g.239975.CDS.2364.
- CTP + H+ + 1,2-ditetradecanoyl-sn-glycerol 3-phosphate -> CDP-1,2-ditetradecanoylglycerol + Diphosphate in the cytosol. CDP-diacylglycerol synthetase (n-C14:0) (EC 2.7.7.41), encoded by g.239975.CDS.426.
- CDP-1,2-ditetradecanoylglycerol + Glycerol 3-phosphate -> CMP + H+ + Phosphatidylglycerophosphate (ditetradecanoyl, n-C14:0) in the cytosol. Phosphatidylglycerol synthase (n-C14:0) (EC 2.7.8.5), encoded by g.239975.CDS.322 or g.239975.CDS.2030.
- 1-hexadecanoyl-sn-glycerol 3-phosphate + Palmitoyl-CoA (n-C16:0CoA) -> CoA + 1,2-dihexadecanoyl-sn-glycerol 3-phosphate in the cytosol. palmitoyl-1-acylglycerol-3-phosphate O-acyltransferase (EC 2.3.1.51), encoded by g.239975.CDS.219 or g.239975.CDS.2364.
- CTP + H+ + 1,2-dihexadecanoyl-sn-glycerol 3-phosphate -> CDP-1,2-dihexadecanoylglycerol + Diphosphate in the cytosol. CDP-diacylglycerol synthetase (n-C16:0) (EC 2.7.7.41), encoded by g.239975.CDS.426.
- CDP-1,2-dihexadecanoylglycerol + Glycerol 3-phosphate -> CMP + H+ + Phosphatidylglycerophosphate (dihexadecanoyl, n-C16:0) in the cytosol. Phosphatidylglycerol synthase (n-C16:0) (EC 2.7.8.5), encoded by g.239975.CDS.2030 or g.239975.CDS.322.
- 1-anteisopentadecanoyl-sn-glycerol 3-phosphate (12-methyl-tetradecanoyl, anteiso-C15) + fa4coa,Anteiso-C15:0 CoA Anteisopentadecanoyl-CoA -> CoA + H+ + 1,2-dianteisopentadecanoyl-sn-glycerol 3-phosphate (12-methyl-tetradecanoyl, anteiso-C15) in the cytosol. anteisopentadecanoyl-1-acylglycerol-3-phosphate O-acyltransferase (EC 2.3.1.51), encoded by g.239975.CDS.219 or g.239975.CDS.2364.
- CTP + H+ + 1,2-dianteisopentadecanoyl-sn-glycerol 3-phosphate (12-methyl-tetradecanoyl, anteiso-C15) -> CDP-1,2-dianteisopentadecanoylglycerol (12-methyl-tetradecanoyl, anteiso-C15) + Diphosphate in the cytosol. anteisopentadecanoyl-phosphatidate cytidylyltransferase (EC 2.7.7.41), encoded by g.239975.CDS.426.
- CDP-1,2-dianteisopentadecanoylglycerol (12-methyl-tetradecanoyl, anteiso-C15) + Glycerol 3-phosphate -> CMP + H+ + Phosphatidylglycerophosphate (12-methyl-tetradecanoyl, anteiso-C15) in the cytosol. anteisopentadecanoyl-CDPdiacylglycerolsn-glycerol-3-phosphate 3-phosphatidyltransferase (EC 2.7.8.5), encoded by g.239975.CDS.2030 or g.239975.CDS.322.
- 1-isotetradecanoyl-sn-glycerol 3-phosphate (12-methyl-tridecanoyl, iso-C14) + fa1coa,Iso-C14:0 CoA Isotetradecanoyl-CoA -> CoA + H+ + 1,2-diisotetradecanoyl-sn-glycerol 3-phosphate (12-methyl-tridecanoyl, iso-C14) in the cytosol. isotetradecanoyl-1-acylglycerol-3-phosphate O-acyltransferase (EC 2.3.1.51), encoded by g.239975.CDS.2364 or g.239975.CDS.219.
- CTP + H+ + 1,2-diisotetradecanoyl-sn-glycerol 3-phosphate (12-methyl-tridecanoyl, iso-C14) -> CDP-1,2-diisotetradecanoylglycerol (12-methyl-tridecanoyl, iso-C14) + Diphosphate in the cytosol. isotetradecanoyl-phosphatidate cytidylyltransferase (EC 2.7.7.41), encoded by g.239975.CDS.426.
- CDP-1,2-diisotetradecanoylglycerol (12-methyl-tridecanoyl, iso-C14) + Glycerol 3-phosphate -> CMP + H+ + Phosphatidylglycerophosphate (12-methyltridecanoyl, iso-C14) in the cytosol. isotetradecanoyl-CDPdiacylglycerolsn-glycerol-3-phosphate 3-phosphatidyltransferase (EC 2.7.8.5), encoded by g.239975.CDS.322 or g.239975.CDS.2030.
- 1-isopentadecanoyl-sn-glycerol 3-phosphate (13-methyl-tetradecanoyl, iso-C15) + fa3coa,Iso-C15:0 CoA Isopentadecanoyl-CoA -> CoA + H+ + 1,2-diisopentadecanoyl-sn-glycerol 3-phosphate (13-methyl-tetradecanoyl, iso-C15) in the cytosol. isopentadecanoyl-1-acylglycerol-3-phosphate O-acyltransferase (EC 2.3.1.51), encoded by g.239975.CDS.2364 or g.239975.CDS.219.
- CTP + H+ + 1,2-diisopentadecanoyl-sn-glycerol 3-phosphate (13-methyl-tetradecanoyl, iso-C15) -> CDP-1,2-diisopentadecanoylglycerol (13-methyl-tetradecanoyl, iso-C15) + Diphosphate in the cytosol. isopentadecanoyl-phosphatidate cytidylyltransferase (EC 2.7.7.41), encoded by g.239975.CDS.426.
- CDP-1,2-diisopentadecanoylglycerol (13-methyl-tetradecanoyl, iso-C15) + Glycerol 3-phosphate -> CMP + H+ + Phosphatidylglycerophosphate (13-methyltetradecanoyl, iso-C15) in the cytosol. isopentadecanoyl-CDPdiacylglycerolsn-glycerol-3-phosphate 3-phosphatidyltransferase (EC 2.7.8.5), encoded by g.239975.CDS.2030 or g.239975.CDS.322.
- 1-isohexadecanoyl-sn-glycerol 3-phosphate (14-methyl-pentadecanoyl, iso-C16) + fa6coa,Iso-C16:0 CoA Isohexadecanoyl-CoA -> CoA + H+ + 1,2-diisohexadecanoyl-sn-glycerol 3-phosphate (14-methyl-pentadecanoyl, iso-C16) in the cytosol. isohexadecanoyl-1-acylglycerol-3-phosphate O-acyltransferase (EC 2.3.1.51), encoded by g.239975.CDS.2364 or g.239975.CDS.219.
- CTP + H+ + 1,2-diisohexadecanoyl-sn-glycerol 3-phosphate (14-methyl-pentadecanoyl, iso-C16) -> CDP-1,2-diisohexadecanoylglycerol (14-methyl-pentadecanoyl, iso-C16) + Diphosphate in the cytosol. isohexadecanoyl-phosphatidate cytidylyltransferase (EC 2.7.7.41), encoded by g.239975.CDS.426.
- CDP-1,2-diisohexadecanoylglycerol (14-methyl-pentadecanoyl, iso-C16) + Glycerol 3-phosphate -> CMP + H+ + Phosphatidylglycerophosphate (14-methylpentadecanoyl, iso-C16) in the cytosol. isohexadecanoyl-CDPdiacylglycerolsn-glycerol-3-phosphate 3-phosphatidyltransferase (EC 2.7.8.5), encoded by g.239975.CDS.322 or g.239975.CDS.2030.
- 1-acyl-sn-glycerol 3-phosphate(2-) + Dodecanoyl-ACP (n-C12:0ACP) -> acyl carrier protein + 1,2-didodecanoyl-sn-glycerol 3-phosphate in the cytosol. 1-tetradecanoyl-sn-glycerol 3-phosphate O-acyltransferase (n-C12:0) (EC 2.3.1.51), encoded by g.239975.CDS.219 or g.239975.CDS.2364.
- 2-methylbutanoyl-CoA(4-) + acyl carrier protein <-> 2-methylbutanoyl-ACP,2-methylbutyryl-ACP + CoA in the cytosol. 2-methylbutanoyl-CoA[acyl-carrier-protein] transferase (EC 2.3.1.180), no gene assigned.
- 14-methyl-hexa-decanoyl-ACP + CoA <-> acyl carrier protein + fa12coa,Anteiso-C17:0 CoA Anteisoheptadecanoyl-CoA in the cytosol. 14-methyl-hexa-decanoyl-ACP[acyl-carrier-protein] transferase (EC 2.3.1.180), no gene assigned.
- 15-methyl-hexa-decanoyl-ACP + CoA <-> acyl carrier protein + fa11coa, Iso-C17:0 CoA Isoheptadecanoyl-CoA in the cytosol. 15-methyl-hexa-decanoyl-ACP[acyl-carrier-protein] transferase (EC 2.3.1.180), no gene assigned.
- acyl carrier protein + Isovaleryl-CoA <-> 3-methylbutanoyl-ACP,isovaleryl-ACP + CoA in the cytosol. 3-methylbutanoyl-CoA[acyl-carrier-protein] transferase (EC 2.3.1.180), no gene assigned.
- CoA + Octadecanoyl-ACP (n-C18:0ACP) <-> acyl carrier protein + Stearoyl-CoA (n-C18:0CoA) in the cytosol. stearyl-ACP[acyl-carrier-protein] transferase (EC 2.3.1.180), no gene assigned.
- 1-octadecanoyl-sn-glycerol 3-phosphate + Stearoyl-CoA (n-C18:0CoA) -> CoA + 1,2-dioctadecanoyl-sn-glycerol 3-phosphate in the cytosol. stearoyl-1-acylglycerol-3-phosphate O-acyltransferase (EC 2.3.1.51), encoded by g.239975.CDS.2364 or g.239975.CDS.219.
- H+ + 1,2-dioctadecanoyl-sn-glycerol 3-phosphate + Phosphatidylglycerol (dioctadecanoyl, n-C18:0) -> cardiolipin (tetraoctadecanoyl, n-C18:0) + H2O in the cytosol. cardiolipin hydrolase periplasm n C18 0, no gene assigned.
- 2 Phosphatidylglycerol (dioctadecanoyl, n-C18:0) <-> cardiolipin (tetraoctadecanoyl, n-C18:0) + Glycerol in the cytosol. stearoyl-cardiolipin synthase (EC 2.7.8.-), no gene assigned.
- 2 Phosphatidylglycerol (14-methyl-hexadecanoyl, anteiso-C17) <-> cardiolipin (14-methyl-hexadecanoyl, anteiso-C17) + Glycerol in the cytosol. anteisoheptadecanoyl-cardiolipin synthase (EC 2.7.8.-), no gene assigned.
- 2 Phosphatidylglycerol (15-methyl-hexadecanoyl, iso-C17) <-> cardiolipin (15-methyl-hexadecanoyl, iso-C17) + Glycerol in the cytosol. isoheptadecanoyl-cardiolipin synthase (EC 2.7.8.-), no gene assigned.
- Glycerol + NAD+ -> glycerone + H+ + NADH in the cytosol. Glycerol dehydrogenase (EC 1.1.1.6), encoded by (g.239975.CDS.1625 or g.239975.CDS.289) or (g.239975.CDS.1625 or g.239975.CDS.289).
- CTP + H+ + 1,2-dioctadecanoyl-sn-glycerol 3-phosphate -> CDP-1,2-dioctadecanoylglycerol + Diphosphate in the cytosol. CDP-diacylglycerol synthetase (n-C18:0) (EC 2.7.7.41), encoded by g.239975.CDS.426.
- CDP-1,2-dioctadecanoylglycerol + Glycerol 3-phosphate -> CMP + H+ + Phosphatidylglycerophosphate (dioctadecanoyl, n-C18:0) in the cytosol. Phosphatidylglycerol synthase (n-C18:0) (EC 2.7.8.5), encoded by g.239975.CDS.2030 or g.239975.CDS.322.
- H2O + Phosphatidylglycerophosphate (dioctadecanoyl, n-C18:0) -> Phosphatidylglycerol (dioctadecanoyl, n-C18:0) + phosphate in the cytosol. phosphatidylglycerol phosphate phosphatase (n-C18:0) (EC 3.1.3.27), no gene assigned.
- CDP-1,2-dioctadecanoylglycerol + L-serine -> CMP + H+ + phosphatidylserine (dioctadecanoyl, n-C18:0) in the cytosol. Phosphatidylserine syntase (n-C18:0) (EC 2.7.8.8), no gene assigned.
- H+ + phosphatidylserine (dioctadecanoyl, n-C18:0) -> CO2 + phosphatidylethanolamine (dioctadecanoyl, n-C18:0) in the cytosol. Phosphatidylserine decarboxylase (n-C18:0) (EC 4.1.1.65), no gene assigned.
- 1-isoheptadecanoyl-sn-glycerol 3-phosphate (15-methyl-hexadecanoyl, iso-C17) + fa11coa, Iso-C17:0 CoA Isoheptadecanoyl-CoA -> CoA + 1,2-diisoheptadecanoyl-sn-glycerol 3-phosphate (15-methyl-hexadecanoyl, iso-C17) in the cytosol. isoheptadecanoyl-1-acylglycerol-3-phosphate O-acyltransferase (EC 2.3.1.51), encoded by g.239975.CDS.2364 or g.239975.CDS.219.
- CTP + H+ + 1,2-diisoheptadecanoyl-sn-glycerol 3-phosphate (15-methyl-hexadecanoyl, iso-C17) -> CDP-1,2-diisoheptadecanoylglycerol (15-methyl-hexadecanoyl, iso-C17) + Diphosphate in the cytosol. isoheptadecanoyl-phosphatidate cytidylyltransferase (EC 2.7.7.41), encoded by g.239975.CDS.426.
- CDP-1,2-diisoheptadecanoylglycerol (15-methyl-hexadecanoyl, iso-C17) + Glycerol 3-phosphate -> CMP + H+ + Phosphatidylglycerophosphate (15-methyl-hexadecanoyl, iso-C17) in the cytosol. isoheptadecanoyl-CDPdiacylglycerolsn-glycerol-3-phosphate 3-phosphatidyltransferase (EC 2.7.8.5), encoded by g.239975.CDS.322 or g.239975.CDS.2030.
- H2O + Phosphatidylglycerophosphate (15-methyl-hexadecanoyl, iso-C17) -> Phosphatidylglycerol (15-methyl-hexadecanoyl, iso-C17) + phosphate in the cytosol. isoheptadecanoyl-Phosphatidylglycerophosphate phosphohydrolase (EC 3.1.3.27), no gene assigned.
- CDP-1,2-diisoheptadecanoylglycerol (15-methyl-hexadecanoyl, iso-C17) + L-serine -> CMP + H+ + Phosphatidylserine (15-methyl-hexadecanoyl, iso-C17) in the cytosol. isoheptadecanoyl-CDPdiacylglycerol-serine O-phosphatidyltransferase (EC 2.7.8.8), no gene assigned.
- H+ + Phosphatidylserine (15-methyl-hexadecanoyl, iso-C17) -> CO2 + Phosphatidylethanolamine (15-methyl-hexadecanoyl, iso-C17) in the cytosol. isoheptadecanoyl-phosphatidylserine decarboxylase (EC 4.1.1.65), no gene assigned.
- Glycerol 3-phosphate + fa11coa, Iso-C17:0 CoA Isoheptadecanoyl-CoA -> 1-isoheptadecanoyl-sn-glycerol 3-phosphate (15-methyl-hexadecanoyl, iso-C17) + CoA in the cytosol. isoheptadecanoyl-glycerol-3-phosphate O-acyltransferase (EC 2.3.1.15), no gene assigned.
- 1-anteisoheptadecanoyl-sn-glycerol 3-phosphate (14-methyl-hexadecanoyl, anteiso-C17) + fa12coa,Anteiso-C17:0 CoA Anteisoheptadecanoyl-CoA -> CoA + 1,2-dianteisoheptadecanoyl-sn-glycerol 3-phosphate (14-methyl-hexadecanoyl, anteiso-C17) in the cytosol. anteisoheptadecanoyl-1-acylglycerol-3-phosphate O-acyltransferase (EC 2.3.1.51), encoded by g.239975.CDS.2364 or g.239975.CDS.219.
- CTP + H+ + 1,2-dianteisoheptadecanoyl-sn-glycerol 3-phosphate (14-methyl-hexadecanoyl, anteiso-C17) -> CDP-1,2-dianteisoheptadecanoylglycerol (14-methyl-hexadecanoyl, anteiso-C17) + Diphosphate in the cytosol. anteisoheptadecanoyl-phosphatidate cytidylyltransferase (EC 2.7.7.41), encoded by g.239975.CDS.426.
- CDP-1,2-dianteisoheptadecanoylglycerol (14-methyl-hexadecanoyl, anteiso-C17) + Glycerol 3-phosphate -> CMP + H+ + Phosphatidylglycerophosphate (14-methyl-hexadecanoyl, anteiso-C17) in the cytosol. anteisoheptadecanoyl-CDPdiacylglycerolsn-glycerol-3-phosphate 3-phosphatidyltransferase (EC 2.7.8.5), encoded by g.239975.CDS.2030 or g.239975.CDS.322.
- H2O + Phosphatidylglycerophosphate (14-methyl-hexadecanoyl, anteiso-C17) -> Phosphatidylglycerol (14-methyl-hexadecanoyl, anteiso-C17) + phosphate in the cytosol. anteisoheptadecanoyl-Phosphatidylglycerophosphate phosphohydrolase (EC 3.1.3.27), no gene assigned.
- CDP-1,2-dianteisoheptadecanoylglycerol (14-methyl-hexadecanoyl, anteiso-C17) + L-serine -> CMP + H+ + Phosphatidylserine (14-methyl-hexadecanoyl, anteiso-C17) in the cytosol. anteisoheptadecanoyl-CDPdiacylglycerol-serine O-phosphatidyltransferase (EC 2.7.8.8), no gene assigned.
- H+ + Phosphatidylserine (14-methyl-hexadecanoyl, anteiso-C17) -> CO2 + Phosphatidylethanolamine (14-methyl-hexadecanoyl, anteiso-C17) in the cytosol. anteisoheptadecanoyl-phosphatidylserine decarboxylase (EC 4.1.1.65), no gene assigned.
- fa12coa,Anteiso-C17:0 CoA Anteisoheptadecanoyl-CoA + Glycerol 3-phosphate -> 1-anteisoheptadecanoyl-sn-glycerol 3-phosphate (14-methyl-hexadecanoyl, anteiso-C17) + CoA in the cytosol. anteisoheptadecanoyl-glycerol-3-phosphate O-acyltransferase (EC 2.3.1.15), no gene assigned.
- CTP + H+ + 1,2-didodecanoyl-sn-glycerol 3-phosphate -> CDP-1,2-didodecanoylglycerol + Diphosphate in the cytosol. CDP-diacylglycerol synthetase (n-C12:0) (EC 2.7.7.41), encoded by g.239975.CDS.426.
- CDP-1,2-didodecanoylglycerol + Glycerol 3-phosphate -> CMP + H+ + Phosphatidylglycerophosphate (didodecanoyl, n-C12:0) in the cytosol. Phosphatidylglycerol synthase (n-C12:0) (EC 2.7.8.5), encoded by g.239975.CDS.2030 or g.239975.CDS.322.
- 1-tetradecanoyl-sn-glycerol 3-phosphate + Myristoyl-ACP (n-C14:0ACP) -> acyl carrier protein + 1,2-ditetradecanoyl-sn-glycerol 3-phosphate in the cytosol. 1-tetradecanoyl-sn-glycerol 3-phosphate O-acyltransferase (n-C14:0) (EC 2.3.1.51), encoded by g.239975.CDS.219 or g.239975.CDS.2364.
- 1-tetradec-7-enoyl-sn-glycerol 3-phosphate + cis-tetradec-7-enoyl-[acyl-carrier protein] (n-C14:1) -> acyl carrier protein + 1,2-ditetradec-7-enoyl-sn-glycerol 3-phosphate in the cytosol. 1-tetradec-7-enoyl-sn-glycerol 3-phosphate O-acyltransferase (n-C14:1) (EC 2.3.1.51), encoded by g.239975.CDS.219 or g.239975.CDS.2364.
- CTP + H+ + 1,2-ditetradec-7-enoyl-sn-glycerol 3-phosphate -> CDP-1,2-ditetradec-7-enoylglycerol + Diphosphate in the cytosol. CDP-diacylglycerol synthetase (n-C14:1) (EC 2.7.7.41), encoded by g.239975.CDS.426.
- CDP-1,2-ditetradec-7-enoylglycerol + Glycerol 3-phosphate -> CMP + H+ + Phosphatidylglycerophosphate (ditetradec-7-enoyl, n-C14:1) in the cytosol. Phosphatidylglycerol synthase (n-C14:1) (EC 2.7.8.5), encoded by g.239975.CDS.2030 or g.239975.CDS.322.
- 1-hexadecanoyl-sn-glycerol 3-phosphate + Palmitoyl-ACP (n-C16:0ACP) -> acyl carrier protein + 1,2-dihexadecanoyl-sn-glycerol 3-phosphate in the cytosol. 1-hexadecanoyl-sn-glycerol 3-phosphate O-acyltransferase (n-C16:0) (EC 2.3.1.51), encoded by g.239975.CDS.2364 or g.239975.CDS.219.
- 1-hexadec-9-enoyl-sn-glycerol 3-phosphate + cis-hexadec-9-enoyl-[acyl-carrier protein] (n-C16:1) -> acyl carrier protein + 1,2-dihexadec-9-enoyl-sn-glycerol 3-phosphate in the cytosol. 1-hexadec-7-enoyl-sn-glycerol 3-phosphate O-acyltransferase (n-C16:1) (EC 2.3.1.51), encoded by g.239975.CDS.2364 or g.239975.CDS.219.
- CTP + H+ + 1,2-dihexadec-9-enoyl-sn-glycerol 3-phosphate -> CDP-1,2-dihexadec-9-enoylglycerol + Diphosphate in the cytosol. CDP-diacylglycerol synthetase (n-C16:1) (EC 2.7.7.41), encoded by g.239975.CDS.426.
- CDP-1,2-dihexadec-9-enoylglycerol + Glycerol 3-phosphate -> CMP + H+ + Phosphatidylglycerophosphate (dihexadec-9-enoyl, n-C16:1) in the cytosol. Phosphatidylglycerol synthase (n-C16:1) (EC 2.7.8.5), encoded by g.239975.CDS.322 or g.239975.CDS.2030.
- 1-octadec-11-enoyl-sn-glycerol 3-phosphate + cis-octadec-11-enoyl-[acyl-carrier protein] (n-C18:1) -> acyl carrier protein + 1,2-dioctadec-11-enoyl-sn-glycerol 3-phosphate in the cytosol. 1-octadec-7-enoyl-sn-glycerol 3-phosphate O-acyltransferase (n-C18:1) (EC 2.3.1.51), encoded by g.239975.CDS.219 or g.239975.CDS.2364.
- CTP + H+ + 1,2-dioctadec-11-enoyl-sn-glycerol 3-phosphate -> CDP-1,2-dioctadec-11-enoylglycerol + Diphosphate in the cytosol. CDP-diacylglycerol synthetase (n-C18:1) (EC 2.7.7.41), encoded by g.239975.CDS.426.
- CDP-1,2-dioctadec-11-enoylglycerol + Glycerol 3-phosphate -> CMP + H+ + Phosphatidylglycerophosphate (dioctadec-11-enoyl, n-C18:1) in the cytosol. Phosphatidylglycerol synthase (n-C18:1) (EC 2.7.8.5), encoded by g.239975.CDS.322 or g.239975.CDS.2030.
- sn-Glycero-3-phosphocholine + H2O -> Choline + Glycerol 3-phosphate + H+ in the cytosol. Glycerophosphodiester Phosphodiesterase (Glycerophosphocholine) (EC 3.1.4.2, 3.1.4.46), encoded by g.239975.CDS.1068 or g.239975.CDS.206 or g.239975.CDS.645.
- Glycerol 3-phosphate + Octadecanoyl-ACP (n-C18:0ACP) -> 1-octadecanoyl-sn-glycerol 3-phosphate + acyl carrier protein in the cytosol. glycerol-3-phosphate acyltransferase (C18:0) (EC 2.3.1.15), no gene assigned.
- 1-octadecanoyl-sn-glycerol 3-phosphate + Octadecanoyl-ACP (n-C18:0ACP) -> acyl carrier protein + 1,2-dioctadecanoyl-sn-glycerol 3-phosphate in the cytosol. 1-octadecanoyl-sn-glycerol 3-phosphate O-acyltransferase (n-C18:0) (EC 2.3.1.51), encoded by g.239975.CDS.219 or g.239975.CDS.2364.
- 1-octadecanoyl-sn-glycerol 3-phosphate + H2O -> Glycerol 3-phosphate + H+ + octadecanoate (n-C18:0) in the cytosol. Lysophospholipase L1 (2-acylglycerophosphotidate, n-C18:0) (EC 3.1.1.5), encoded by g.239975.CDS.1245 or g.239975.CDS.1460.
- CTP + Glycerol 3-phosphate + H+ -> CDPglycerol + Diphosphate in the cytosol. glycerol-3-phosphate cytidylyltransferase (EC 2.7.7.39), no gene assigned.
- Glycerol 3-phosphate + NAD+ <-> Dihydroxyacetone phosphate + H+ + NADH in the cytosol. Glycerol-3-Phosphate Dehydrogenase (NAD) (EC 1.1.1.94), encoded by g.239975.CDS.2381 or g.239975.CDS.2381.
- Dihydroxyacetone phosphate + H2O -> glycerone + phosphate in the cytosol. Alkaline Phosphatase (EC 3.1.3.1), encoded by g.239975.CDS.2181.
- Glycerol 3-phosphate + NADP+ -> Dihydroxyacetone phosphate + H+ + NADPH in the cytosol. glycerol-3-phosphate dehydrogenase (NADP) (EC 1.1.1.94), encoded by g.239975.CDS.2381 or g.239975.CDS.2381.
- 1-acyl-sn-glycerol 3-phosphate(2-) + H2O -> laurate + Glycerol 3-phosphate + H+ in the cytosol. Lysophospholipase L1 (2-acylglycerophosphotidate, n-C12:0) (EC 3.1.1.5), encoded by g.239975.CDS.1245 or g.239975.CDS.1460.
- 1-tetradecanoyl-sn-glycerol 3-phosphate + H2O -> Glycerol 3-phosphate + H+ + tetradecanoate (n-C14:0) in the cytosol. Lysophospholipase L1 (2-acylglycerophosphotidate, n-C14:0) (EC 3.1.1.5), encoded by g.239975.CDS.1245 or g.239975.CDS.1460.
- 1-tetradec-7-enoyl-sn-glycerol 3-phosphate + H2O -> Glycerol 3-phosphate + H+ + tetradecenoate (n-C14:1) in the cytosol. Lysophospholipase L1 (2-acylglycerophosphotidate, n-C14:1) (EC 3.1.1.5), encoded by g.239975.CDS.1245 or g.239975.CDS.1460.
- 1-hexadecanoyl-sn-glycerol 3-phosphate + H2O -> Glycerol 3-phosphate + H+ + Hexadecanoate (n-C16:0) in the cytosol. Lysophospholipase L1 (2-acylglycerophosphotidate, n-C16:0) (EC 3.1.1.5), encoded by g.239975.CDS.1245 or g.239975.CDS.1460.
- 1-hexadec-9-enoyl-sn-glycerol 3-phosphate + H2O -> Glycerol 3-phosphate + H+ + Hexadecenoate (n-C16:1) in the cytosol. Lysophospholipase L1 (2-acylglycerophosphotidate, n-C16:1) (EC 3.1.1.5), encoded by g.239975.CDS.1245 or g.239975.CDS.1460.
- 1-octadec-11-enoyl-sn-glycerol 3-phosphate + H2O -> Glycerol 3-phosphate + H+ + octadecenoate (n-C18:1) in the cytosol. Lysophospholipase L1 (2-acylglycerophosphotidate, n-C18:1) (EC 3.1.1.5), encoded by g.239975.CDS.1245 or g.239975.CDS.1460.
- 1-Acyl-sn-glycero-3-phosphoethanolamine (n-C12:0) + H2O -> laurate + sn-Glycero-3-phosphoethanolamine + H+ in the cytosol. Lysophospholipase L1 (2-acylglycerophosphoethanolamine, n-C12:0) (EC 3.1.1.5), encoded by g.239975.CDS.1245 or g.239975.CDS.1460.
- sn-Glycero-3-phosphoethanolamine + H2O -> Ethanolamine + Glycerol 3-phosphate + H+ in the cytosol. Glycerophosphodiester phosphodiesterase (Glycerophosphoethanolamine) (EC 3.1.4.46), encoded by g.239975.CDS.645 or g.239975.CDS.1068 or g.239975.CDS.206.
- 1-Acyl-sn-glycero-3-phosphoethanolamine (n-C14:0) + H2O -> sn-Glycero-3-phosphoethanolamine + H+ + tetradecanoate (n-C14:0) in the cytosol. Lysophospholipase L1 (2-acylglycerophosphoethanolamine, n-C14:0) (EC 3.1.1.5), encoded by g.239975.CDS.1245 or g.239975.CDS.1460.
- 1-Acyl-sn-glycero-3-phosphoethanolamine (n-C14:1) + H2O -> sn-Glycero-3-phosphoethanolamine + H+ + tetradecenoate (n-C14:1) in the cytosol. Lysophospholipase L1 (2-acylglycerophosphoethanolamine, n-C14:1) (EC 3.1.1.5), encoded by g.239975.CDS.1245 or g.239975.CDS.1460.
- 1-Acyl-sn-glycero-3-phosphoethanolamine (n-C16:0) + H2O -> sn-Glycero-3-phosphoethanolamine + H+ + Hexadecanoate (n-C16:0) in the cytosol. Lysophospholipase L1 (2-acylglycerophosphoethanolamine, n-C16:0) (EC 3.1.1.5), encoded by g.239975.CDS.1245 or g.239975.CDS.1460.
- 1-Acyl-sn-glycero-3-phosphoethanolamine (n-C16:1) + H2O -> sn-Glycero-3-phosphoethanolamine + H+ + Hexadecenoate (n-C16:1) in the cytosol. Lysophospholipase L1 (2-acylglycerophosphoethanolamine, n-C16:1) (EC 3.1.1.5), encoded by g.239975.CDS.1245 or g.239975.CDS.1460.
- 1-Acyl-sn-glycero-3-phosphoethanolamine (n-C18:0) + H2O -> sn-Glycero-3-phosphoethanolamine + H+ + octadecanoate (n-C18:0) in the cytosol. Lysophospholipase L1 (2-acylglycerophosphoethanolamine, n-C18:0) (EC 3.1.1.5), encoded by g.239975.CDS.1245 or g.239975.CDS.1460.
- 1-Acyl-sn-glycero-3-phosphoethanolamine (n-C18:1) + H2O -> sn-Glycero-3-phosphoethanolamine + H+ + octadecenoate (n-C18:1) in the cytosol. Lysophospholipase L1 (2-acylglycerophosphoethanolamine, n-C18:1) (EC 3.1.1.5), encoded by g.239975.CDS.1245 or g.239975.CDS.1460.
- 1-Acyl-sn-glycero-3-phosphoglycerol (n-C12:0) + H2O -> laurate + Glycerophosphoglycerol + H+ in the cytosol. Lysophospholipase L1 (2-acylglycerophosphoglycerol, n-C12:0) (EC 3.1.1.5), encoded by g.239975.CDS.1245 or g.239975.CDS.1460.
- Glycerophosphoglycerol + H2O -> Glycerol 3-phosphate + Glycerol + H+ in the cytosol. Glycerophosphodiester phosphodiesterase (Glycerophosphoglycerol) (EC 3.1.4.46), encoded by g.239975.CDS.645 or g.239975.CDS.206 or g.239975.CDS.1068.
- 1-Acyl-sn-glycero-3-phosphoglycerol (n-C14:0) + H2O -> Glycerophosphoglycerol + H+ + tetradecanoate (n-C14:0) in the cytosol. Lysophospholipase L1 (2-acylglycerophosphoglycerol, n-C14:0) (EC 3.1.1.5), encoded by g.239975.CDS.1245 or g.239975.CDS.1460.
- 1-Acyl-sn-glycero-3-phosphoglycerol (n-C14:1) + H2O -> Glycerophosphoglycerol + H+ + tetradecenoate (n-C14:1) in the cytosol. Lysophospholipase L1 (2-acylglycerophosphoglycerol, n-C14:1) (EC 3.1.1.5), encoded by g.239975.CDS.1245 or g.239975.CDS.1460.
- 1-Acyl-sn-glycero-3-phosphoglycerol (n-C16:0) + H2O -> Glycerophosphoglycerol + H+ + Hexadecanoate (n-C16:0) in the cytosol. Lysophospholipase L1 (2-acylglycerophosphoglycerol, n-C16:0) (EC 3.1.1.5), encoded by g.239975.CDS.1245 or g.239975.CDS.1460.
- 1-Acyl-sn-glycero-3-phosphoglycerol (n-C16:1) + H2O -> Glycerophosphoglycerol + H+ + Hexadecenoate (n-C16:1) in the cytosol. Lysophospholipase L1 (2-acylglycerophosphoglycerol, n-C16:1) (EC 3.1.1.5), encoded by g.239975.CDS.1245 or g.239975.CDS.1460.
- 1-Acyl-sn-glycero-3-phosphoglycerol (n-C18:0) + H2O -> Glycerophosphoglycerol + H+ + octadecanoate (n-C18:0) in the cytosol. Lysophospholipase L1 (2-acylglycerophosphoglycerol, n-C18:0) (EC 3.1.1.5), encoded by g.239975.CDS.1245 or g.239975.CDS.1460.
- 1-Acyl-sn-glycero-3-phosphoglycerol (n-C18:1) + H2O -> Glycerophosphoglycerol + H+ + octadecenoate (n-C18:1) in the cytosol. Lysophospholipase L1 (2-acylglycerophosphoglycerol, n-C18:1) (EC 3.1.1.5), encoded by g.239975.CDS.1245 or g.239975.CDS.1460.
- 2-dodecanoyl-sn-glycerol 3-phosphate + H2O -> laurate + Glycerol 3-phosphate + 2 H+ in the cytosol. Lysophospholipase L2 (2-acylglycerophosphotidate, n-C12:0) (EC 3.1.1.5), encoded by g.239975.CDS.1245 or g.239975.CDS.1460.
- 2-tetradecanoyl-sn-glycerol 3-phosphate + H2O -> Glycerol 3-phosphate + 2 H+ + tetradecanoate (n-C14:0) in the cytosol. Lysophospholipase L2 (2-acylglycerophosphotidate, n-C14:0) (EC 3.1.1.5), encoded by g.239975.CDS.1245 or g.239975.CDS.1460.
- 2-tetradec-7-enoyl-sn-glycerol 3-phosphate + H2O -> Glycerol 3-phosphate + 2 H+ + tetradecenoate (n-C14:1) in the cytosol. Lysophospholipase L2 (2-acylglycerophosphotidate, n-C14:1) (EC 3.1.1.5), encoded by g.239975.CDS.1245 or g.239975.CDS.1460.
- 2-hexadecanoyl-sn-glycerol 3-phosphate + H2O -> Glycerol 3-phosphate + 2 H+ + Hexadecanoate (n-C16:0) in the cytosol. Lysophospholipase L2 (2-acylglycerophosphotidate, n-C16:0) (EC 3.1.1.5), encoded by g.239975.CDS.1245 or g.239975.CDS.1460.
- 2-hexadec-9-enoyl-sn-glycerol 3-phosphate + H2O -> Glycerol 3-phosphate + 2 H+ + Hexadecenoate (n-C16:1) in the cytosol. Lysophospholipase L2 (2-acylglycerophosphotidate, n-C16:1) (EC 3.1.1.5), encoded by g.239975.CDS.1245 or g.239975.CDS.1460.
- 2-octadecanoyl-sn-glycerol 3-phosphate + H2O -> Glycerol 3-phosphate + 2 H+ + octadecanoate (n-C18:0) in the cytosol. Lysophospholipase L2 (2-acylglycerophosphotidate, n-C18:0) (EC 3.1.1.5), encoded by g.239975.CDS.1245 or g.239975.CDS.1460.
- 2-octadec-11-enoyl-sn-glycerol 3-phosphate + H2O -> Glycerol 3-phosphate + 2 H+ + octadecenoate (n-C18:1) in the cytosol. Lysophospholipase L2 (2-acylglycerophosphotidate, n-C18:1) (EC 3.1.1.5), encoded by g.239975.CDS.1245 or g.239975.CDS.1460.
- 2-Acyl-sn-glycero-3-phosphoethanolamine (n-C12:0) + H2O -> laurate + sn-Glycero-3-phosphoethanolamine + H+ in the cytosol. Lysophospholipase L2 (2-acylglycerophosphoethanolamine, n-C12:0) (EC 3.1.1.5), encoded by g.239975.CDS.1245 or g.239975.CDS.1460.
- 2-Acyl-sn-glycero-3-phosphoethanolamine (n-C14:0) + H2O -> sn-Glycero-3-phosphoethanolamine + H+ + tetradecanoate (n-C14:0) in the cytosol. Lysophospholipase L2 (2-acylglycerophosphoethanolamine, n-C14:0) (EC 3.1.1.5), encoded by g.239975.CDS.1245 or g.239975.CDS.1460.
- 2-Acyl-sn-glycero-3-phosphoethanolamine (n-C14:1) + H2O -> sn-Glycero-3-phosphoethanolamine + H+ + tetradecenoate (n-C14:1) in the cytosol. Lysophospholipase L2 (2-acylglycerophosphoethanolamine, n-C14:1) (EC 3.1.1.5), encoded by g.239975.CDS.1245 or g.239975.CDS.1460.
- 2-Acyl-sn-glycero-3-phosphoethanolamine (n-C16:0) + H2O -> sn-Glycero-3-phosphoethanolamine + H+ + Hexadecanoate (n-C16:0) in the cytosol. Lysophospholipase L2 (2-acylglycerophosphoethanolamine, n-C16:0) (EC 3.1.1.5), encoded by g.239975.CDS.1245 or g.239975.CDS.1460.
- 2-Acyl-sn-glycero-3-phosphoethanolamine (n-C16:1) + H2O -> sn-Glycero-3-phosphoethanolamine + H+ + Hexadecenoate (n-C16:1) in the cytosol. Lysophospholipase L2 (2-acylglycerophosphoethanolamine, n-C16:1) (EC 3.1.1.5), encoded by g.239975.CDS.1245 or g.239975.CDS.1460.
- 2-Acyl-sn-glycero-3-phosphoethanolamine (n-C18:0) + H2O -> sn-Glycero-3-phosphoethanolamine + H+ + octadecanoate (n-C18:0) in the cytosol. Lysophospholipase L2 (2-acylglycerophosphoethanolamine, n-C18:0) (EC 3.1.1.5), encoded by g.239975.CDS.1245 or g.239975.CDS.1460.
- 2-Acyl-sn-glycero-3-phosphoethanolamine (n-C18:1) + H2O -> sn-Glycero-3-phosphoethanolamine + H+ + octadecenoate (n-C18:1) in the cytosol. Lysophospholipase L2 (2-acylglycerophosphoethanolamine, n-C18:1) (EC 3.1.1.5), encoded by g.239975.CDS.1245 or g.239975.CDS.1460.
- 2-Acyl-sn-glycero-3-phosphoglycerol (n-C12:0) + H2O -> laurate + Glycerophosphoglycerol + H+ in the cytosol. Lysophospholipase L2 (2-acylglycerophosphoglycerol, n-C12:0) (EC 3.1.1.5), encoded by g.239975.CDS.1245 or g.239975.CDS.1460.
- 2-Acyl-sn-glycero-3-phosphoglycerol (n-C14:0) + H2O -> Glycerophosphoglycerol + H+ + tetradecanoate (n-C14:0) in the cytosol. Lysophospholipase L2 (2-acylglycerophosphoglycerol, n-C14:0) (EC 3.1.1.5), encoded by g.239975.CDS.1245 or g.239975.CDS.1460.
- 2-Acyl-sn-glycero-3-phosphoglycerol (n-C14:1) + H2O -> Glycerophosphoglycerol + H+ + tetradecenoate (n-C14:1) in the cytosol. Lysophospholipase L2 (2-acylglycerophosphoglycerol, n-C14:1) (EC 3.1.1.5), encoded by g.239975.CDS.1245 or g.239975.CDS.1460.
- 2-Acyl-sn-glycero-3-phosphoglycerol (n-C16:0) + H2O -> Glycerophosphoglycerol + H+ + Hexadecanoate (n-C16:0) in the cytosol. Lysophospholipase L2 (2-acylglycerophosphoglycerol, n-C16:0) (EC 3.1.1.5), encoded by g.239975.CDS.1245 or g.239975.CDS.1460.
- 2-Acyl-sn-glycero-3-phosphoglycerol (n-C16:1) + H2O -> Glycerophosphoglycerol + H+ + Hexadecenoate (n-C16:1) in the cytosol. Lysophospholipase L2 (2-acylglycerophosphoglycerol, n-C16:1) (EC 3.1.1.5), encoded by g.239975.CDS.1245 or g.239975.CDS.1460.
- 2-Acyl-sn-glycero-3-phosphoglycerol (n-C18:0) + H2O -> Glycerophosphoglycerol + H+ + octadecanoate (n-C18:0) in the cytosol. Lysophospholipase L2 (2-acylglycerophosphoglycerol, n-C18:0) (EC 3.1.1.5), encoded by g.239975.CDS.1245 or g.239975.CDS.1460.
- 2-Acyl-sn-glycero-3-phosphoglycerol (n-C18:1) + H2O -> Glycerophosphoglycerol + H+ + octadecenoate (n-C18:1) in the cytosol. Lysophospholipase L2 (2-acylglycerophosphoglycerol, n-C18:1) (EC 3.1.1.5), encoded by g.239975.CDS.1245 or g.239975.CDS.1460.
- CTP + O-phosphonatoethanaminium(1-) + H+ -> CDP-ethanolamine(1-) + Diphosphate in the cytosol. Phosphoethanolamine Cytidyltransferase (EC 2.7.7.14), encoded by g.239975.CDS.811.

Genes: g.239975.CDS.219, g.239975.CDS.2364, g.239975.CDS.2181, g.239975.CDS.426, g.239975.CDS.2381, g.239975.CDS.1625, g.239975.CDS.289, g.239975.CDS.1068, g.239975.CDS.206, g.239975.CDS.645, g.239975.CDS.1245, g.239975.CDS.1460, g.239975.CDS.811, g.239975.CDS.2030, g.239975.CDS.322